L-lysine degradation via saccharopine pathway in Pediculus humanus corporis

Class: Amino-acid degradation. Proteins placed by automatic annotation (unreviewed entries).

Other members. Genes: 8233769 (E0V9L4), 8233160 (E0VYI2)
